L-proline degradation into L-glutamate in Pilimelia anulata

Class: Amino-acid degradation. Proteins placed by automatic annotation (unreviewed entries).

Sub-pathway: L-glutamate from L-proline
Step 1 of 2: proline dehydrogenase (EC 1.5.5.2). Genes: putA (GCM10010123_21820, A0A8J3BAA9)
  L-proline + a quinone = (S)-1-pyrroline-5-carboxylate + a quinol + H(+) [RHEA:23784]
Step 2 of 2: L-glutamate gamma-semialdehyde dehydrogenase (EC 1.2.1.88). Genes: putA (GCM10010123_39720, A0A8J3BA77)
  L-glutamate 5-semialdehyde + NAD(+) + H2O = L-glutamate + NADH + 2 H(+) [RHEA:30235]
